CTP biosynthesis via salvage pathway in Galbibacter marinus

Class: Pyrimidine metabolism. Proteins placed by automatic annotation (unreviewed entries).

Sub-pathway: CTP from cytidine
Step 1 of 3: uridine/cytidine kinase (EC 2.7.1.48). Genes: I215_05982 (K2PT74)
  cytidine + ATP = CMP + ADP + H(+) [RHEA:24674]
  uridine + ATP = UMP + ADP + H(+) [RHEA:16825]
